Nitrate reduction (assimilation) in Streptomyces kasugaensis

Class: Nitrogen metabolism. Proteins placed by automatic annotation (unreviewed entries).

Member: assimilatory sulfite reductase (ferredoxin) (EC 1.8.7.1). Genes: nirB (EYS09_19775, A0A4Q9HSI7)
  hydrogen sulfide + 6 oxidized [2Fe-2S]-[ferredoxin] + 3 H2O = sulfite + 6 reduced [2Fe-2S]-[ferredoxin] + 7 H(+) [RHEA:23132]
